Organism: Arabidopsis thaliana
Category: Metabolic

## Summary
The TCA pathway, also known as the citric acid cycle is a catabolic pathway of aerobic respiration. This pathway generates energy in the cell. The cycle can start from Acetyl-CoA interacting with Oxalacetic acid and water through a citrate synthase monomer resulting in a hydrogen ion, CoA and a Citric Acid. The latter compound is dehydrated by a Citrate hydro-lyase resulting in the release of water and a cis-Aconitic acid. This compound is then hydrated through a Citrate hydro-lyase resulting in a D-threo-Isocitric acid. This compound is decarboxylated by an NADP dependent Citrate dehydrogenase, resulting in a release of carbon dioxide and NADPH and Oxoglutaric acid. The oxoglutaric acid interacts with a Coenzyme A through a NAD driven 2-oxoglutarate dehydrogenase resulting in a release of carbon dioxide, an NADH and succinyl-CoA. The succinyl-CoA interacts with a phosphate and an ADP through a 2-oxoglutarate dehydrogenase resulting in a CoA, an ATP and Succinic Acid. Succinic acid interacts with a ubiquinone, in this case a ubiquinone 1 through a succinate:quinone oxidoreductase resulting in an ubiquinol, in this case a ubiquinol-1 and a fumaric acid. The fumaric acid interacts with water through a fumarase hydratase resulting in a L-Malic acid.This compound can either interact with quinone through a malate:quinone oxidoreductase resulting in a release of hydroquinone and oxalacetic acid, or it can react with an NAD through a malate dehydrogenase resulting in a hydrogen ion, NADH and Oxalacetic acid.

## Reactions among these elements
1. Succinic acid + Ubiquinone-1 => Ubiquinol-1 + Fumaric acid; catalysed by succinate:quinone oxidoreductase
2. Fumaric acid + Water => L-Malic acid; catalysed by fumarase hydratase (FUM1), Fumarate hydratase, mitochondrial (FUM1)
3. L-Malic acid + NAD => Oxalacetic acid + NADH + Hydrogen Ion; catalysed by malate dehydrogenase, Malate dehydrogenase
4. Oxalacetic acid + Water + Acetyl-CoA => Citric acid + Coenzyme A + Hydrogen Ion; catalysed by citrate synthase
5. Citric acid <=> cis-Aconitic acid + Water; catalysed by Aconitate hydratase, mitochondrial (ACO1, ACO3, ACO2), Citrate hydro-lyase (SEC15A), Citrate hydro-lyase (cis-aconitate-forming) (ACO2)
6. cis-Aconitic acid + Water => D-threo-Isocitric acid; catalysed by Citrate hydro-lyase (cis-aconitate-forming) (ACO2), Citrate hydro-lyase (SEC15A)
7. D-threo-Isocitric acid + NADP => Carbon dioxide + NADPH + Oxoglutaric acid; catalysed by citrate dehydrogenase (IMD3)
8. Oxoglutaric acid + NAD + Coenzyme A => NADH + Carbon dioxide + Succinyl-CoA; catalysed by 2-oxoglutarate dehydrogenase (LTA3)
9. Oxalacetic acid => Citric acid
10. L-Malic acid + Quinone => Oxalacetic acid + Hydroquinone; catalysed by malate:quinone oxidoreductase

## Proteins
Aconitate hydratase 3, mitochondrial (ACO2, Q94A28); 3-isopropylmalate dehydrogenase 1, chloroplastic (IMD3, Q9SA14); Dihydrolipoyllysine-residue acetyltransferase component 1 of pyruvate dehydrogenase complex, mitochondrial (LTA3, Q0WQF7); ATP-citrate synthase beta chain protein 2 (ACLB-2, Q9FGX1); Succinyl-CoA ligase [ADP-forming] subunit beta, mitochondrial (AT2G20420, O82662); Fumarate hydratase 1, mitochondrial (FUM1, P93033); Exocyst complex component SEC15A (SEC15A, Q9LXX6)

## Compounds and other labels in the diagram
2Fe-2S; 3Fe-4S iron-sulfur cluster; 4Fe-4S; Acetyl-CoA; Aspartate; cis-Aconitic acid; Citric acid; D-threo-Isocitric acid; FAD; ferroheme b; Fumaric acid; Hydroquinone; L-Malic acid; NAD; NADH; NADP; NADPH; Ornithine; Oxalacetic acid; Oxoglutaric acid; Quinone; Succinic acid; Succinyl-CoA; Ubiquinol-1; Ubiquinone-1

Pathway: TCA cycle (PW002766)